# Coenzyme metabolism > tetrahydrofolate metabolism > pterin biosynthesis > dihydroneopterin aldolase

Organism: Chenopodium quinoa
Source: MapMan bin assignment (PLAZA 5.0)

Genes assigned to this bin (2):
- LOC110683547 (dihydroneopterin aldolase 2-like)
- LOC110711108 (dihydroneopterin aldolase 2-like)

Identifier: 7.5.2.3
Parent bin: Coenzyme metabolism > tetrahydrofolate metabolism > pterin biosynthesis
